Organism: Bifidobacterium criceti. Proteins placed by automatic annotation (unreviewed entries).

Member: thymidylate synthase (EC 2.1.1.45). Genes: thyA (B1526_0560, A0A2A2EHJ2)
  dUMP + (6R)-5,10-methylene-5,6,7,8-tetrahydrofolate = 7,8-dihydrofolate + dTMP [RHEA:12104]

Pathway: dTTP biosynthesis (pyrimidine metabolism) in Bifidobacterium criceti.
